Cationic antimicrobial peptide (CAMP) resistance - Turneriella parva
KEGG pathway tpx01503
Organism: Turneriella parva (Prokaryotes > Bacteria > Spirochaetota > Turneriella)
The steps and any description are KEGG's general ones. This genome's genes are matched to them by orthology.
Class: Human Diseases > Drug resistance: antimicrobial

Interactions and regulation (reference wiring, genes placed by orthology)
  Turpa_0247 [lpxA] activates KDO2-lipid A.

Genes
  Turpa_0247: acyl-(acyl-carrier-protein)--UDP-N-acetylglucosamine O-acyltransferase [K00677; EC 2.3.1.129]
  Turpa_3925: cell wall hydrolase/autolysin [K01448; EC 3.5.1.28]
  Turpa_1605: peptidase S1 and S6 chymotrypsin/Hap [K04771; EC 3.4.21.107]
  Turpa_2488: hypothetical protein [K04771; EC 3.4.21.107]
